A KEGG organism pathway
Organism: Prodigiosinella confusarubida ATCC 39006 (Prokaryotes > Bacteria > Enterobacteria > Prodigiosinella)
Genes are placed on KEGG's reference pathway by orthology. The organism may not use every step.

## Reaction sequence 1
1) L-Aspartate => 4-Phospho-L-aspartate. ATP + L-Aspartate <=> ADP + 4-Phospho-L-aspartate (R00480, EC 2.7.2.4). Catalysed by aspartate kinase: Ser39006_005625; bifunctional aspartokinase / homoserine dehydrogenase 1: Ser39006_005800; bifunctional aspartokinase / homoserine dehydrogenase 2: metL (Ser39006_003590).
2) 4-Phospho-L-aspartate => L-Aspartate 4-semialdehyde. L-Aspartate 4-semialdehyde + Orthophosphate + NADP+ <=> 4-Phospho-L-aspartate + NADPH + H+ (R02291, EC 1.2.1.11). Catalysed by aspartate-semialdehyde dehydrogenase: asd (Ser39006_004205).
3) L-Aspartate 4-semialdehyde => (2S,4S)-4-Hydroxy-2,3,4,5-tetrahydrodipicolinate. L-Aspartate 4-semialdehyde + Pyruvate <=> (2S,4S)-4-Hydroxy-2,3,4,5-tetrahydrodipicolinate + H2O (R10147, EC 4.3.3.7). Catalysed by 4-hydroxy-tetrahydrodipicolinate synthase: Ser39006_003025, Ser39006_006330, Ser39006_017610, Ser39006_018535.
4) (2S,4S)-4-Hydroxy-2,3,4,5-tetrahydrodipicolinate => 2,3,4,5-Tetrahydrodipicolinate. 2,3,4,5-Tetrahydrodipicolinate + NAD+ + H2O <=> (2S,4S)-4-Hydroxy-2,3,4,5-tetrahydrodipicolinate + NADH + H+ (R04198, EC 1.17.1.8). Catalysed by 4-hydroxy-tetrahydrodipicolinate reductase: Ser39006_005905. Alternatively: 2,3,4,5-Tetrahydrodipicolinate + NADP+ + H2O <=> (2S,4S)-4-Hydroxy-2,3,4,5-tetrahydrodipicolinate + NADPH + H+ (R04199, EC 1.17.1.8). Catalysed by 4-hydroxy-tetrahydrodipicolinate reductase: Ser39006_005905.
5) 2,3,4,5-Tetrahydrodipicolinate => N-Succinyl-2-L-amino-6-oxoheptanedioate. Succinyl-CoA + 2,3,4,5-Tetrahydrodipicolinate + H2O <=> CoA + N-Succinyl-2-L-amino-6-oxoheptanedioate (R04365, EC 2.3.1.117). Catalysed by 2,3,4,5-tetrahydropyridine-2,6-dicarboxylate N-succinyltransferase: dapD (Ser39006_019510).
6) N-Succinyl-2-L-amino-6-oxoheptanedioate <=> N-Succinyl-LL-2,6-diaminoheptanedioate. N-Succinyl-LL-2,6-diaminoheptanedioate + 2-Oxoglutarate <=> N-Succinyl-2-L-amino-6-oxoheptanedioate + L-Glutamate (R04475, EC 2.6.1.17). Catalysed by acetylornithine/N-succinyldiaminopimelate aminotransferase: Ser39006_004465; N-succinyldiaminopimelate aminotransferase: Ser39006_015160.
7) N-Succinyl-LL-2,6-diaminoheptanedioate => LL-2,6-Diaminoheptanedioate. N-Succinyl-LL-2,6-diaminoheptanedioate + H2O <=> Succinate + LL-2,6-Diaminoheptanedioate (R02734, EC 3.5.1.18). Catalysed by succinyl-diaminopimelate desuccinylase: Ser39006_008130, dapE (Ser39006_018460).
8) LL-2,6-Diaminoheptanedioate <=> meso-2,6-Diaminoheptanedioate (R02735, EC 5.1.1.7). Catalysed by diaminopimelate epimerase: Ser39006_004085.
9) meso-2,6-Diaminoheptanedioate => L-Lysine. meso-2,6-Diaminoheptanedioate <=> L-Lysine + CO2 (R00451, EC 4.1.1.20). Catalysed by diaminopimelate decarboxylase: Ser39006_006715, Ser39006_016230, lysA (Ser39006_017320).

## Further reactions
2-Oxoadipate <=> L-2-Aminoadipate. L-2-Aminoadipate + 2-Oxoglutarate <=> 2-Oxoadipate + L-Glutamate (R01939, EC 2.6.1.39). Catalysed by 2-aminoadipate transaminase: Ser39006_003325.
L-2-Aminoadipate => LysW-gamma-L-alpha-aminoadipate. L-2-Aminoadipate + alpha-Aminoadipate carrier protein LysW + ATP <=> LysW-gamma-L-alpha-aminoadipate + ADP + Orthophosphate (R09775, EC 6.3.2.43). Catalysed by [lysine-biosynthesis-protein LysW]---L-2-aminoadipate ligase: Ser39006_009290.
meso-2,6-Diaminoheptanedioate => UDP-N-acetylmuramoyl-L-alanyl-gamma-D-glutamyl-meso-2,6-diaminopimelate. ATP + UDP-N-acetylmuramoyl-L-alanyl-D-glutamate + meso-2,6-Diaminoheptanedioate <=> ADP + Orthophosphate + UDP-N-acetylmuramoyl-L-alanyl-gamma-D-glutamyl-meso-2,6-diaminopimelate (R02788, EC 6.3.2.13). Catalysed by UDP-N-acetylmuramoyl-L-alanyl-D-glutamate--2,6-diaminopimelate ligase: Ser39006_006140.
UDP-N-acetylmuramoyl-L-alanyl-gamma-D-glutamyl-meso-2,6-diaminopimelate => UDP-N-acetylmuramoyl-L-alanyl-D-glutamyl-6-carboxy-L-lysyl-D-alanyl-D-alanine. ATP + UDP-N-acetylmuramoyl-L-alanyl-gamma-D-glutamyl-meso-2,6-diaminopimelate + D-Alanyl-D-alanine <=> ADP + Orthophosphate + UDP-N-acetylmuramoyl-L-alanyl-D-glutamyl-6-carboxy-L-lysyl-D-alanyl-D-alanine (R04617, EC 6.3.2.10). Catalysed by UDP-N-acetylmuramoyl-tripeptide--D-alanyl-D-alanine ligase: Ser39006_006145.
L-Homoserine <=> L-Aspartate 4-semialdehyde. L-Homoserine + NAD+ <=> L-Aspartate 4-semialdehyde + NADH + H+ (R01773, EC 1.1.1.3). Catalysed by bifunctional aspartokinase / homoserine dehydrogenase 1: Ser39006_005800; bifunctional aspartokinase / homoserine dehydrogenase 2: metL.
L-Homoserine <=> L-Aspartate 4-semialdehyde. L-Homoserine + NADP+ <=> L-Aspartate 4-semialdehyde + NADPH + H+ (R01775, EC 1.1.1.3). Catalysed by bifunctional aspartokinase / homoserine dehydrogenase 1: Ser39006_005800; bifunctional aspartokinase / homoserine dehydrogenase 2: metL.

## Other genes on the map
Ser39006_009285: lysine biosynthesis protein LysW [K05826]
Ser39006_006840: siderophore biosynthesis PLP-dependent protein [K28705; EC 4.1.1.-]

This pathway is Lysine biosynthesis - Prodigiosinella confusarubida ATCC 39006.
KEGG pathway sera00300
Class: Metabolism > Amino acid metabolism

## Modules complete in this genome
Lysine biosynthesis, succinyl-DAP pathway, aspartate => lysine (M00016)
